MapMan bin: Nucleotide metabolism > purines > catabolism > urate oxidase (UOX)
Species: Zoysia japonica ssp. nagirizaki
Database: MapMan bin assignment (PLAZA 5.0)
Identifier: 6.1.5.5
Parent bin: Nucleotide metabolism > purines > catabolism

Genes assigned to this bin (1):
- Zjn_sc00034.1.g06000.1.sm.mkhc
